CS-GAG biosynthesis

Organism: Sus scrofa
Source: Reactome R-SSC-2022870; GO: chondroitin sulfate proteoglycan biosynthetic process (GO:0050650)

Inferred computationally, by protein orthology, from the curated human pathway; names of forms and residue numbers follow that pathway's proteins.

References, PMID: 31885391, 12512856, 17239764, 23774590

Parent pathway: Chondroitin sulfate/dermatan sulfate metabolism

Steps in order:

Step 1. CSGALNACTs transfer GalNAc to CS linker glycan
Reaction: UDP-GalNAc + GlcA-Gal-Gal-Xyl-CS proteins -> chondroitin(1)-core proteins + UDP + H+
Compartment: Golgi lumen
Enzyme or catalyst: CSGALNACT [Golgi membrane], glucuronosyl-N-acetylgalactosaminyl-proteoglycan 4-beta-N-acetylgalactosaminyltransferase activity (EC 2.4.1.175)
Where:
  UDP-GalNAc = UDP-N-acetyl-D-galactosamine(2-)
  GlcA-Gal-Gal-Xyl-CS proteins = any of GlcA-Gal-Gal-Xyl-BCAN, GlcA-Gal-Gal-Xyl-BGN, GlcA-Gal-Gal-Xyl-CSPG4, GlcA-Gal-Gal-Xyl-CSPG5, GlcA-Gal-Gal-Xyl-DCN, GlcA-Gal-Gal-Xyl-NCAN, GlcA-Gal-Gal-Xyl-VCAN
  GlcA-Gal-Gal-Xyl-BCAN: with O-xylosyl-L-serine
  GlcA-Gal-Gal-Xyl-BGN: with O-xylosyl-L-serine
  GlcA-Gal-Gal-Xyl-CSPG4: with O-xylosyl-L-serine
  GlcA-Gal-Gal-Xyl-CSPG5: with O-xylosyl-L-serine
  GlcA-Gal-Gal-Xyl-DCN: with O-xylosyl-L-serine
  GlcA-Gal-Gal-Xyl-NCAN: with O-xylosyl-L-serine
  GlcA-Gal-Gal-Xyl-VCAN: with O-xylosyl-L-serine
  chondroitin(1)-core proteins = any of chondroitin(1)-BCAN, chondroitin(1)-BGN, chondroitin(1)-CSPG4, chondroitin(1)-CSPG5, chondroitin(1)-DCN, chondroitin(1)-NCAN, chondroitin(1)-VCAN
  chondroitin(1)-BCAN: with O-xylosyl-L-serine
  chondroitin(1)-BGN: with O-xylosyl-L-serine
  chondroitin(1)-CSPG4: with O-xylosyl-L-serine
  chondroitin(1)-CSPG5: with O-xylosyl-L-serine
  chondroitin(1)-DCN: with O-xylosyl-L-serine
  chondroitin(1)-NCAN: with O-xylosyl-L-serine
  chondroitin(1)-VCAN: with O-xylosyl-L-serine
  CSGALNACT = any of CSGALNACT1, CSGALNACT2
References, PMID: 12163485, 11788602, 27599773
Follows, from another pathway: B3GAT dimers transfer GlcA to tetrasaccharide linker (in Glycosaminoglycan-protein linkage region biosynthesis); SLC35A2 exchanges UDP-Gal, UDP-GalNAc for UMP (in Transport of nucleotide sugars)
Followed by: step 2

Step 2. A glucuronate moiety is added to chondroitin
Reaction: chondroitin(1)-core proteins + UDP-GlcA -> UDP + H+ + chondroitin(2)-core proteins
Compartment: Golgi lumen
Enzyme or catalyst: Chondroitin polymerase complex [Golgi membrane], N-acetylgalactosaminyl-proteoglycan 3-beta-glucuronosyltransferase activity (EC 2.4.1.226)
Where:
  UDP-GlcA = UDP-alpha-D-glucuronate(3-)
  chondroitin(2)-core proteins = any of chondroitin(2)-BCAN, chondroitin(2)-BGN, chondroitin(2)-CSPG4, chondroitin(2)-CSPG5, chondroitin(2)-DCN, chondroitin(2)-NCAN, chondroitin(2)-VCAN
  chondroitin(2)-BCAN: with O-xylosyl-L-serine
  chondroitin(2)-BGN: with O-xylosyl-L-serine
  chondroitin(2)-CSPG4: with O-xylosyl-L-serine
  chondroitin(2)-CSPG5: with O-xylosyl-L-serine
  chondroitin(2)-DCN: with O-xylosyl-L-serine
  chondroitin(2)-NCAN: with O-xylosyl-L-serine
  chondroitin(2)-VCAN: with O-xylosyl-L-serine
  Chondroitin polymerase complex = complex of CHPF,CHPF2, CHSY1,CHSY3
  CHPF,CHPF2 = any of CHPF, CHPF2
  CHSY1,CHSY3 = any of CHSY1, CHSY3
References, PMID: 12145278, 21129727, 18316376, 11514575, 12761225, 21129728, 23774590, 12907687
Followed by: step 3, step 4

Step 3. GalNAc is added to chondroitin
Reaction: UDP-GalNAc + chondroitin(2)-core proteins -> UDP + chondroitin(3)-core proteins + H+
Compartment: Golgi lumen
Enzyme or catalyst: Chondroitin polymerase complex [Golgi membrane], glucuronosyl-N-acetylgalactosaminyl-proteoglycan 4-beta-N-acetylgalactosaminyltransferase activity (EC 2.4.1.175)
Where:
  chondroitin(3)-core proteins = any of chondroitin(3)-BCAN, chondroitin(3)-BGN, chondroitin(3)-CSPG4, chondroitin(3)-CSPG5, chondroitin(3)-DCN, chondroitin(3)-NCAN, chondroitin(3)-VCAN
  chondroitin(3)-BCAN: with O-xylosyl-L-serine
  chondroitin(3)-BGN: with O-xylosyl-L-serine
  chondroitin(3)-CSPG4: with O-xylosyl-L-serine
  chondroitin(3)-CSPG5: with O-xylosyl-L-serine
  chondroitin(3)-DCN: with O-xylosyl-L-serine
  chondroitin(3)-NCAN: with O-xylosyl-L-serine
  chondroitin(3)-VCAN: with O-xylosyl-L-serine
References, PMID: 21129727, 11514575, 12761225, 21129728, 23774590, 12907687
Follows, from another pathway: SLC35A2 exchanges UDP-Gal, UDP-GalNAc for UMP (in Transport of nucleotide sugars)
Followed by: step 5, step 7

Step 4. GalNAc is added to chondroitin
Reaction: UDP-GalNAc + chondroitin(2)-core proteins -> UDP + chondroitin(3)-core proteins + H+
Compartment: Golgi lumen
Enzyme or catalyst: CSGALNACT [Golgi membrane], glucuronosyl-N-acetylgalactosaminyl-proteoglycan 4-beta-N-acetylgalactosaminyltransferase activity (EC 2.4.1.175)
References, PMID: 12163485, 11788602, 27599773, 23774590
Follows, from another pathway: SLC35A2 exchanges UDP-Gal, UDP-GalNAc for UMP (in Transport of nucleotide sugars)
Followed by: step 5, step 7

Step 5. CHST11,12,13,9 transfer sulfate to (4-)GalNAc
Reaction: chondroitin(3)-core proteins + PAPS -> PAP + H+ + C4S-PG
Compartment: Golgi lumen
Enzyme or catalyst: CHST9,11,12,13 [Golgi membrane], chondroitin 4-sulfotransferase activity (EC 2.8.2.5)
Where:
  PAPS = 3'-phosphonato-5'-adenylyl sulfate(4-)
  PAP = adenosine 3',5'-bismonophosphate(4-)
  C4S-PG = any of C4S-BCAN, C4S-BGN, C4S-CSPG4, C4S-CSPG5, C4S-DCN, C4S-NCAN, C4S-VCAN
  C4S-BCAN: with O-xylosyl-L-serine
  C4S-BGN: with O-xylosyl-L-serine
  C4S-CSPG4: with O-xylosyl-L-serine
  C4S-CSPG5: with O-xylosyl-L-serine
  C4S-DCN: with O-xylosyl-L-serine
  C4S-NCAN: with O-xylosyl-L-serine
  C4S-VCAN: with O-xylosyl-L-serine
  CHST9,11,12,13 = any of CHST11, CHST12, CHST13, CHST9-2
References, PMID: 12080076, 11139592, 11056388, 29514872, 10781601
Follows, from another pathway: SLC35B2,3 exchange cytosolic PAPS with Golgi PAP (in Transport and metabolism of PAPS)
Followed by: step 6, step 9
Leads on, in another pathway, to: DSE converts GlcA to IdoA (in DS-GAG biosynthesis)

Step 6. CHST15 transfers sulfate to (6-)GalNAc-4-sulfate
Reaction: C4S-PG + PAPS -> CSE-PG + PAP + H+
Compartment: Golgi lumen
Enzyme or catalyst: CHST15 [Golgi membrane], N-acetylgalactosamine 4-sulfate 6-O-sulfotransferase activity (EC 2.8.2.33)
Where:
  CSE-PG = any of CSE-BCAN, CSE-BGN, CSE-CSPG4, CSE-CSPG5, CSE-DCN, CSE-NCAN, CSE-VCAN
  CSE-BCAN: with O-xylosyl-L-serine
  CSE-BGN: with O-xylosyl-L-serine
  CSE-CSPG4: with O-xylosyl-L-serine
  CSE-CSPG5: with O-xylosyl-L-serine
  CSE-DCN: with O-xylosyl-L-serine
  CSE-NCAN: with O-xylosyl-L-serine
  CSE-VCAN: with O-xylosyl-L-serine
References, PMID: 12874280
Follows, from another pathway: SLC35B2,3 exchange cytosolic PAPS with Golgi PAP (in Transport and metabolism of PAPS)
Followed by: step 9

Step 7. Chondroitin can be sulfated on position 6 of GalNAc by CHST3,7
Reaction: chondroitin(3)-core proteins + PAPS -> C6S-PG + PAP + H+
Compartment: Golgi lumen
Enzyme or catalyst: CHST3,7 [Golgi membrane], chondroitin 6-sulfotransferase activity (EC 2.8.2.17)
Where:
  C6S-PG = any of C6S-BCAN, C6S-BGN, C6S-CSPG4, C6S-CSPG5, C6S-DCN, C6S-NCAN, C6S-VCAN
  C6S-BCAN: with O-xylosyl-L-serine
  C6S-BGN: with O-xylosyl-L-serine
  C6S-CSPG4: with O-xylosyl-L-serine
  C6S-CSPG5: with O-xylosyl-L-serine
  C6S-DCN: with O-xylosyl-L-serine
  C6S-NCAN: with O-xylosyl-L-serine
  C6S-VCAN: with O-xylosyl-L-serine
  CHST3,7 = any of CHST3, CHST7
References, PMID: 9883891, 10781596
Follows, from another pathway: SLC35B2,3 exchange cytosolic PAPS with Golgi PAP (in Transport and metabolism of PAPS)
Followed by: step 9, step 8

Step 8. UST transfers sulfate to (2-)GlcA-GalNAc-6-sulfate
Reaction: C6S-PG + PAPS -> PAP + H+ + C2S6S-PG
Compartment: Golgi lumen
Enzyme or catalyst: UST [Golgi membrane], chondroitin 2-sulfotransferase activity
Where:
  C2S6S-PG = any of C2S6S-BCAN, C2S6S-BGN, C2S6S-CSPG4, C2S6S-CSPG5, C2S6S-DCN, C2S6S-NCAN, C2S6S-VCAN
  C2S6S-BCAN: with O-xylosyl-L-serine
  C2S6S-BGN: with O-xylosyl-L-serine
  C2S6S-CSPG4: with O-xylosyl-L-serine
  C2S6S-CSPG5: with O-xylosyl-L-serine
  C2S6S-DCN: with O-xylosyl-L-serine
  C2S6S-NCAN: with O-xylosyl-L-serine
  C2S6S-VCAN: with O-xylosyl-L-serine
References, PMID: 10187838, 17227754
Followed by: step 9

Step 9. CSPG is secreted
Reaction: CSPGs [Golgi lumen] -> CSPGs [extracellular region]
Where:
  CSPGs = any of C4S-PG, C6S-PG, CSE-PG, C2S6S-PG
References, PMID: 10963998
Leads on, in another pathway, to: DSPG and CSPG translocate to the lysosome for degradation (in CS/DS degradation)

Members (21): BCAN, BGN, CHPF, CHPF2, CHST11, CHST12, CHST13, CHST15, CHST3, CHST7, CHST9, CHSY1, CHSY3, CSGALNACT1, CSGALNACT2, CSPG4, CSPG5, DCN, NCAN, UST, VCAN